Creatine biosynthesis in Microcebus murinus

Class: Amine and polyamine biosynthesis. Proteins placed by automatic annotation (unreviewed entries).

Sub-pathway: creatine from L-arginine and glycine
Step 1 of 2: glycine amidinotransferase (EC 2.1.4.1). Genes: GATM (A0A8B7GI55)
  L-arginine + glycine = guanidinoacetate + L-ornithine [RHEA:13201]
  4-aminobutanoate + L-arginine = 4-guanidinobutanoate + L-ornithine [RHEA:75939]
  taurine + L-arginine = taurocyamine + L-ornithine [RHEA:75947]
  beta-alanine + L-arginine = 3-guanidinopropanoate + L-ornithine [RHEA:75943]
Step 2 of 2: guanidinoacetate N-methyltransferase (EC 2.1.1.2). Genes: GAMT (A0A8B7F0G5)
  guanidinoacetate + S-adenosyl-L-methionine = creatine + S-adenosyl-L-homocysteine + H(+) [RHEA:10656]
